Organism: Bartonella tamiae Th239. Proteins placed by automatic annotation (unreviewed entries).

Sub-pathway: (R,R)-butane-2,3-diol from pyruvate
Step 2 of 3: acetolactate decarboxylase (EC 4.1.1.5). Genes: ME5_01982 (J0QU71)
  (2S)-2-acetolactate + H(+) = (R)-acetoin + CO2 [RHEA:21580]

Pathway: (R,R)-butane-2,3-diol biosynthesis (polyol metabolism) in Bartonella tamiae Th239.
